L-lysine degradation via saccharopine pathway in Sphingobacterium deserti

Class: Amino-acid degradation. Proteins placed by automatic annotation (unreviewed entries).

Sub-pathway: glutaryl-CoA from L-lysine
Step 6 of 6: dihydrolipoyllysine-residue succinyltransferase (EC 2.3.1.61). Genes: DI53_2621 (A0A0B8T793)
  N(6)-[(R)-dihydrolipoyl]-L-lysyl-[protein] + succinyl-CoA = N(6)-[(R)-S(8)-succinyldihydrolipoyl]-L-lysyl-[protein] + CoA [RHEA:15213]
